Organism: Franzmannia pantelleriensis. Proteins placed by automatic annotation (unreviewed entries).

Sub-pathway: FAD from FMN
Step 1 of 1: FAD synthase (EC 2.7.7.2); riboflavin kinase (EC 2.7.1.26). Genes: SAMN05192555_114110 (A0A1G9U2G7)
  FMN + ATP + H(+) = FAD + diphosphate [RHEA:17237]
  riboflavin + ATP = FMN + ADP + H(+) [RHEA:14357]

Pathway: FAD biosynthesis (cofactor biosynthesis) in Franzmannia pantelleriensis.
